UDP-α-D-glucuronate biosynthesis (from UDP-glucose)

Organism: Camellia sinensis
Source: TeaCyc enzyme list, placed on PMN pathways by enzyme name (computationally predicted pathway/genome database)

Identifier: PWY-7346
Synonyms: UDP-α-D-glucuronate biosynthesis; UDP-glucuronic acid biosynthesis (from UDP-glucose); UDP-GlcA biosynthesis
Pathway class: UDP-sugar Biosynthesis
Part of: UDP-α-D-xylose biosynthesis
Linked pathways: UDP-α-D-glucose -> UDP-α-D-glucose biosynthesis I
Evidence in the reference record: experimental

Summary (from the reference record of this pathway):
General Background UDP-α-D-glucuronate is a common compound found in all kingdoms of life. In some Gram-negative bacteria it is a precursor for synthesis of the O-antigen, a component of the outer membrane lipopolysaccharides (see superpathway of UDP-glucose-derived O-antigen building blocks biosynthesis), or of cell wall components such as colanic acid (see colanic acid building blocks biosynthesis). In some Gram-positive bacteria it is involved in the synthesis of the capsular polysaccharide [PMID 7929009]. In plants a large amount of the cell-wall biomass is derived from UDP-α-D-glucuronate through the complex interconversion of nucleotide sugars (for review see [PMID 15134748]). UDP-α-D-glucuronate is converted to a number of other sugars including UDP-α-D-galacturonate, UDP-α-D-xylose and UDP-β-L-arabinopyranose (see UDP-sugars interconversion), which form diverse plant cell wall hemicellulose polymers. In animals UDP-α-D-glucuronate is an intermediate in the synthesis of L-ascorbate by certain organsisms (see L-ascorbate biosynthesis IV and L-ascorbate biosynthesis V). The other anomeric form, β-D-glucuronate, is found in glycosaminoglycan side chains of proteoglycan core proteins and polymers, such as hyaluronan and chondroitin sulfate. It is also the substrate for liver glucuronosyltransferases that glucuronidate xenobiotics and some endogenous compounds in an important pathway for the metabolism of toxins and drugs. The resulting glucuronides are rapidly excreted through the biliary tract or kidneys (in [PMID 9737970]). About This Pathway The most common route for formation of UDP-α-D-glucuronate is by the hydroxylation of UDP-α-D-glucose, catalyzed by EC 1.1.1.22, UDP-glucose 6-dehydrogenase. A second route has been observed in plants, starting with the polyol myo-inositol (see UDP-α-D-glucuronate biosynthesis (from myo-inositol)).

Steps:
1. UDP-α-D-glucose + H2O + 2 NAD+ => UDP-α-D-glucuronate + 2 NADH + 3 H+ (EC 1.1.1.22; UGD-RXN)
   enzyme: UDP-glucose 6-dehydrogenase, encoded by CSS0042682, CSS0029021, CSS0031309, CSS0036320, CSS0037152, CSS0017475

Genes (6): CSS0042682, CSS0029021, CSS0031309, CSS0036320, CSS0037152, CSS0017475
